FAD biosynthesis in Amycolatopsis alba DSM 44262

Class: Cofactor biosynthesis. Proteins placed by automatic annotation (unreviewed entries).

Sub-pathway: FAD from FMN
Step 1 of 1: FAD synthase (EC 2.7.7.2); riboflavin kinase (EC 2.7.1.26). Genes: ribF (CFP75_19850, A0A229RRC0)
  FMN + ATP + H(+) = FAD + diphosphate [RHEA:17237]
  riboflavin + ATP = FMN + ADP + H(+) [RHEA:14357]
